# Alanine, aspartate and glutamate metabolism - Candidatus Electrothrix sp. GW3-4
KEGG pathway elgw00250
Organism: Candidatus Electrothrix sp. GW3-4 (Prokaryotes > Bacteria > Thermodesulfobacteriota > Electrothrix)
Projected from a reference pathway through KEGG orthologs, so not all of it need apply to this organism.
Only part of this genome's gene assignments is listed here.
Class: Metabolism > Amino acid metabolism

## Reactions
- L-Glutamate <=> Ammonia + 2-Oxoglutarate. L-Glutamate + NADP+ + H2O <=> 2-Oxoglutarate + Ammonia + NADPH + H+ (R00248, EC 1.4.1.4). Catalysed by glutamate dehydrogenase (NADP+): gdhA (WGN25_08355).
- L-Glutamate => L-Glutamine. ATP + L-Glutamate + Ammonia <=> ADP + Orthophosphate + L-Glutamine (R00253, EC 6.3.1.2). Catalysed by glutamine synthetase: glnA (WGN25_17100).
- L-Glutamine => Ammonia + L-Glutamate. L-Glutamine + H2O <=> L-Glutamate + Ammonia (R00256, EC 6.3.5.5). Catalysed by carbamoyl-phosphate synthase large subunit: carB (WGN25_06965); carbamoyl-phosphate synthase small subunit: carA (WGN25_06960).
- L-Glutamine => Carbamoyl phosphate. 2 ATP + L-Glutamine + HCO3- + H2O <=> 2 ADP + Orthophosphate + L-Glutamate + Carbamoyl phosphate (R00575, EC 6.3.5.5). Catalysed by carbamoyl-phosphate synthase large subunit: carB; carbamoyl-phosphate synthase small subunit: carA.
- 2-Oxoglutaramate => 2-Oxoglutarate. 2-Oxoglutaramate + H2O <=> 2-Oxoglutarate + Ammonia (R00269, EC 3.5.1.3). Catalysed by omega-amidase: rfaE2 (WGN25_11030).
- L-Glutamine => D-Glucosamine 6-phosphate. L-Glutamine + D-Fructose 6-phosphate <=> L-Glutamate + D-Glucosamine 6-phosphate (R00768, EC 2.6.1.16). Catalysed by glutamine---fructose-6-phosphate transaminase (isomerizing): glmS (WGN25_09355).
- L-Glutamine => 5-Phosphoribosylamine. 5-Phosphoribosylamine + Diphosphate + L-Glutamate <=> L-Glutamine + 5-Phospho-alpha-D-ribose 1-diphosphate + H2O (R01072, EC 2.4.2.14). Catalysed by amidophosphoribosyltransferase: purF (WGN25_09450).
- Pyruvate => L-Alanine. L-Alanine + NAD+ + H2O <=> Pyruvate + Ammonia + NADH + H+ (R00396, EC 1.4.1.1). Catalysed by alanine dehydrogenase: ald (WGN25_17255).
- 2-Oxosuccinamate => Oxaloacetate. 2-Oxosuccinamate + H2O <=> Oxaloacetate + Ammonia (R00348, EC 3.5.1.3). Catalysed by omega-amidase: rfaE2.
- L-Aspartate <=> L-Asparagine. ATP + L-Aspartate + L-Glutamine + H2O <=> AMP + Diphosphate + L-Asparagine + L-Glutamate (R00578, EC 6.3.5.4). Catalysed by asparagine synthase (glutamine-hydrolysing): asnB (WGN25_07900), asnB (WGN25_09900).
- N6-(1,2-Dicarboxyethyl)-AMP => Fumarate. N6-(1,2-Dicarboxyethyl)-AMP <=> Fumarate + AMP (R01083, EC 4.3.2.2). Catalysed by adenylosuccinate lyase: purB (WGN25_05865).
- N-(L-Arginino)succinate => Fumarate. N-(L-Arginino)succinate <=> Fumarate + L-Arginine (R01086, EC 4.3.2.1). Catalysed by argininosuccinate lyase: argH (WGN25_16565).
